Organism: Brachypodium distachyon
Source: MapMan bin assignment (PLAZA 5.0)

Subgroup 1 (1):
- LOC100833099 (pentatricopeptide repeat-containing protein At2g22410, mitochondrial)

Subgroup 2 (1):
- LOC112268514 (pentatricopeptide repeat-containing protein At3g09040, mitochondrial)

Subgroup 3 (1):
LOC100836657

Subgroup 4 (1):
LOC100836077

Subgroup 5 (1):
- LOC100845181 (pentatricopeptide repeat-containing protein At5g19020, mitochondrial)

Subgroup 6 (1):
LOC104583732

Subgroup 7 (1):
- LOC104582647 (pentatricopeptide repeat-containing protein At2g20540-like)

Subgroup 8 (2):
- LOC100842540 (pentatricopeptide repeat-containing protein At4g32450, mitochondrial)
- Bradi2g14520

Subgroup 9 (1):
- LOC104585339 (pentatricopeptide repeat-containing protein At2g13600)

Subgroup 10 (2):
- LOC100834571 (pentatricopeptide repeat-containing protein At1g80270, mitochondrial)
- LOC100825102 (pentatricopeptide repeat-containing protein At1g80270, mitochondrial)

Subgroup 11 (1):
LOC100828605

Subgroup 12 (1):
- LOC100846566 (pentatricopeptide repeat-containing protein At4g30700)

Subgroup 13 (1):
- LOC100838804 (pentatricopeptide repeat-containing protein At2g03880, mitochondrial)

Subgroup 14 (1):
- LOC100834971 (pentatricopeptide repeat-containing protein At4g15720)

Subgroup 15 (1):
LOC100830012

Subgroup 16 (2):
- LOC100846798 (pentatricopeptide repeat-containing protein At3g13880)
- LOC100840864 (pentatricopeptide repeat-containing protein At3g13880)

Subgroup 17 (1):
- LOC100822028 (putative pentatricopeptide repeat-containing protein At1g64310)

Subgroup 18 (1):
LOC100824936

Subgroup 19 (1):
- LOC100842330 (pentatricopeptide repeat-containing protein At4g14170)

Subgroup 20 (1):
- LOC106865933 (putative pentatricopeptide repeat-containing protein At5g52630)

Subgroup 21 (1):
- LOC100826464 (putative pentatricopeptide repeat-containing protein At3g25060, mitochondrial)

Subgroup 22 (1):
- LOC100826728 (putative pentatricopeptide repeat-containing protein At5g08490)

Subgroup 23 (1):
LOC100829727

Subgroup 24 (1):
Bradi1g06766

Subgroup 25 (1):
LOC100842291

Subgroup 26 (1):
LOC106865483

Subgroup 27 (1):
- LOC100830227 (pentatricopeptide repeat-containing protein At4g18520, chloroplastic)

Subgroup 28 (1):
LOC100826046

Subgroup 29 (1):
LOC100831637

Subgroup 30 (1):
LOC100832407

Subgroup 31 (1):
- LOC100836548 (pentatricopeptide repeat-containing protein At5g55740, chloroplastic)

Subgroup 32 (1):
LOC100832210

Subgroup 33 (1):
- LOC100820833 (pentatricopeptide repeat-containing protein At1g59720, chloroplastic/mitochondrial)

Subgroup 34 (1):
LOC104581752

Subgroup 35 (1):
LOC100831546

Subgroup 36 (1):
LOC100842371

Subgroup 37 (1):
LOC100832010

Subgroup 38 (1):
- LOC100844982 (pentatricopeptide repeat-containing protein At3g49170, chloroplastic)

Subgroup 39 (1):
- LOC100838951 (pentatricopeptide repeat-containing protein At1g25360)

Subgroup 40 (1):
LOC112268962

Subgroup 41 (1):
LOC100845277

Subgroup 42 (1):
LOC100842540

Subgroup 43 (1):
- LOC100835537 (pentatricopeptide repeat-containing protein At1g10910, chloroplastic)

Subgroup 44 (1):
- LOC100826221 (pentatricopeptide repeat-containing protein At3g46790, chloroplastic)

Subgroup 45 (1):
LOC100827029

Subgroup 46 (1):
- LOC100825281 (putative pentatricopeptide repeat-containing protein At1g56570)

Subgroup 47 (1):
- LOC100835683 (pentatricopeptide repeat-containing protein At1g62260, mitochondrial)

Subgroup 48 (1):
LOC100836139

Subgroup 49 (1):
LOC100823088

MapMan bin: RNA processing > organelle machinery > RNA modification > C-to-U RNA editing > PPR-type RNA editing factor activities
Identifier: 16.11.3.3.4
Parent bin: RNA processing > organelle machinery > RNA modification > C-to-U RNA editing
Child terms with annotated genes: RNA processing > organelle machinery > RNA modification > C-to-U RNA editing > PPR-type RNA editing factor activities > RNA editing factor (SLO1) (1); RNA processing > organelle machinery > RNA modification > C-to-U RNA editing > PPR-type RNA editing factor activities > RNA editing factor (MEF12) (1); RNA processing > organelle machinery > RNA modification > C-to-U RNA editing > PPR-type RNA editing factor activities > RNA editing factor (MEF13) (1); RNA processing > organelle machinery > RNA modification > C-to-U RNA editing > PPR-type RNA editing factor activities > RNA editing factor (MEF14) (1); RNA processing > organelle machinery > RNA modification > C-to-U RNA editing > PPR-type RNA editing factor activities > RNA editing factor (MEF18) (1); RNA processing > organelle machinery > RNA modification > C-to-U RNA editing > PPR-type RNA editing factor activities > RNA editing factor (MEF19) (1); RNA processing > organelle machinery > RNA modification > C-to-U RNA editing > PPR-type RNA editing factor activities > RNA editing factor (MEF21) (1); RNA processing > organelle machinery > RNA modification > C-to-U RNA editing > PPR-type RNA editing factor activities > RNA editing factor (DYW2) (2); RNA processing > organelle machinery > RNA modification > C-to-U RNA editing > PPR-type RNA editing factor activities > RNA editing factor (SLO2) (1); RNA processing > organelle machinery > RNA modification > C-to-U RNA editing > PPR-type RNA editing factor activities > RNA editing factor (POCO) (2); RNA processing > organelle machinery > RNA modification > C-to-U RNA editing > PPR-type RNA editing factor activities > RNA editing factor (MEF37) (1); RNA processing > organelle machinery > RNA modification > C-to-U RNA editing > PPR-type RNA editing factor activities > RNA editing factor (MEF29) (1); RNA processing > organelle machinery > RNA modification > C-to-U RNA editing > PPR-type RNA editing factor activities > RNA editing factor (REME1) (1); RNA processing > organelle machinery > RNA modification > C-to-U RNA editing > PPR-type RNA editing factor activities > RNA editing factor (REME2/PGL1) (1); RNA processing > organelle machinery > RNA modification > C-to-U RNA editing > PPR-type RNA editing factor activities > RNA editing factor (MEF35) (1); RNA processing > organelle machinery > RNA modification > C-to-U RNA editing > PPR-type RNA editing factor activities > RNA editing factor (OTP72) (2); RNA processing > organelle machinery > RNA modification > C-to-U RNA editing > PPR-type RNA editing factor activities > RNA editing factor (OTP71) (1); RNA processing > organelle machinery > RNA modification > C-to-U RNA editing > PPR-type RNA editing factor activities > RNA editing factor (OTP87) (1); RNA processing > organelle machinery > RNA modification > C-to-U RNA editing > PPR-type RNA editing factor activities > RNA editing factor (MEF32) (1); RNA processing > organelle machinery > RNA modification > C-to-U RNA editing > PPR-type RNA editing factor activities > RNA editing factor (MEF1) (1); RNA processing > organelle machinery > RNA modification > C-to-U RNA editing > PPR-type RNA editing factor activities > RNA editing factor (MEF25) (1); RNA processing > organelle machinery > RNA modification > C-to-U RNA editing > PPR-type RNA editing factor activities > RNA editing factor (SLG1) (1); RNA processing > organelle machinery > RNA modification > C-to-U RNA editing > PPR-type RNA editing factor activities > RNA editing factor (DYW7) (1); RNA processing > organelle machinery > RNA modification > C-to-U RNA editing > PPR-type RNA editing factor activities > RNA editing factor (DEK36) (1); RNA processing > organelle machinery > RNA modification > C-to-U RNA editing > PPR-type RNA editing factor activities > RNA editing factor (GRS1/EMP9) (1); RNA processing > organelle machinery > RNA modification > C-to-U RNA editing > PPR-type RNA editing factor activities > RNA editing factor (SLO4) (1); RNA processing > organelle machinery > RNA modification > C-to-U RNA editing > PPR-type RNA editing factor activities > RNA editing factor (SEL1/PDM1) (1); RNA processing > organelle machinery > RNA modification > C-to-U RNA editing > PPR-type RNA editing factor activities > RNA editing factor (CLB19) (1); RNA processing > organelle machinery > RNA modification > C-to-U RNA editing > PPR-type RNA editing factor activities > RNA editing factor (ECB2/VAC1) (1); RNA processing > organelle machinery > RNA modification > C-to-U RNA editing > PPR-type RNA editing factor activities > RNA editing factor (AEF1) (1); RNA processing > organelle machinery > RNA modification > C-to-U RNA editing > PPR-type RNA editing factor activities > RNA editing factor (CRR21) (1); RNA processing > organelle machinery > RNA modification > C-to-U RNA editing > PPR-type RNA editing factor activities > RNA editing factor (CRR22) (1); RNA processing > organelle machinery > RNA modification > C-to-U RNA editing > PPR-type RNA editing factor activities > RNA editing factor (CRR28) (1); RNA processing > organelle machinery > RNA modification > C-to-U RNA editing > PPR-type RNA editing factor activities > RNA editing factor (ELI1) (1); RNA processing > organelle machinery > RNA modification > C-to-U RNA editing > PPR-type RNA editing factor activities > RNA editing factor (MEF7) (1); RNA processing > organelle machinery > RNA modification > C-to-U RNA editing > PPR-type RNA editing factor activities > RNA editing factor (OTP85) (1); RNA processing > organelle machinery > RNA modification > C-to-U RNA editing > PPR-type RNA editing factor activities > RNA editing factor (OTP86) (1); RNA processing > organelle machinery > RNA modification > C-to-U RNA editing > PPR-type RNA editing factor activities > RNA editing factor (ECD1) (1); RNA processing > organelle machinery > RNA modification > C-to-U RNA editing > PPR-type RNA editing factor activities > RNA editing factor (OTP90) (1); RNA processing > organelle machinery > RNA modification > C-to-U RNA editing > PPR-type RNA editing factor activities > RNA editing factor (PPME) (1); RNA processing > organelle machinery > RNA modification > C-to-U RNA editing > PPR-type RNA editing factor activities > RNA editing factor (DOT4) (1); RNA processing > organelle machinery > RNA modification > C-to-U RNA editing > PPR-type RNA editing factor activities > RNA editing factor (MEF8-group) (1); RNA processing > organelle machinery > RNA modification > C-to-U RNA editing > PPR-type RNA editing factor activities > RNA editing factor (PDM2) (1); RNA processing > organelle machinery > RNA modification > C-to-U RNA editing > PPR-type RNA editing factor activities > RNA editing factor (CRR2) (1); RNA processing > organelle machinery > RNA modification > C-to-U RNA editing > PPR-type RNA editing factor activities > RNA editing factor (COD1) (1); RNA processing > organelle machinery > RNA modification > C-to-U RNA editing > PPR-type RNA editing factor activities > RNA editing factor (PGN) (1); RNA processing > organelle machinery > RNA modification > C-to-U RNA editing > PPR-type RNA editing factor activities > RNA editing factor (MEF9) (1); RNA processing > organelle machinery > RNA modification > C-to-U RNA editing > PPR-type RNA editing factor activities > RNA editing factor (MEF10) (1); RNA processing > organelle machinery > RNA modification > C-to-U RNA editing > PPR-type RNA editing factor activities > RNA editing factor (MEF11) (1)
